Gut microbiome atlas model msp_1095: Folate biosynthesis
Organism: unclassified Candidatus Gastranaerophilales (metagenomic species pangenome msp_1095)
14 reactions.
The model file names no subsystems; reactions are grouped by the subsystem or pathway that their identifiers have in BiGG, VMH, KEGG or MetaCyc, so a group may be only a fragment of its pathway.

reaction | equation | compartment | EC | gene rule | PMID
GTP 7,8-8,9-dihydrolase | H2O + GTP => Formamidopyrimidine nucleoside triphosphate | cytosol | 3.5.4.16 | - | -
Formamidopyrimidine nucleoside triphosphate 7,8-8,9-dihydrolase | H2O + Formamidopyrimidine nucleoside triphosphate <=> Formate + H+ + 2,5-Diaminopyrimidine nucleoside triphosphate | cytosol | 3.5.4.16 | - | -
GTP 7,8-8,9-dihydrolase | 2,5-Diaminopyrimidine nucleoside triphosphate <=> 2,5-Diamino-6-(5'-triphosphoryl-3',4'-trihydroxy-2'-oxopentyl)- amino-4-oxopyrimidine | cytosol | 3.5.4.16, 6.-.-.- | - | -
2-Amino-4-hydroxy-6-(erythro-1,2,3-trihydroxypropyl) | 2,5-Diamino-6-(5'-triphosphoryl-3',4'-trihydroxy-2'-oxopentyl)- amino-4-oxopyrimidine => H2O + 7,8-Dihydroneopterin 3'-triphosphate | cytosol | 3.5.4.16 | - | -
2-Amino-4-hydroxy-6-(erythro-1,2,3-trihydroxypropyl) | 7,8-Dihydroneopterin 3'-triphosphate <=> H+ + Triphosphate + 6-Pyruvoyltetrahydropterin | cytosol | 4.2.3.12 | - | -
2-Amino-4-hydroxy-6-(erythro-1,2,3-trihydroxypropyl) | 3 H2O + 7,8-Dihydroneopterin 3'-triphosphate => 3 Phosphate + 3 H+ + Dihydroneopterin | cytosol | 3.1.3.1 | - | -
2-Amino-4-hydroxy-6-(D-erythro-1,2,3-trihydroxypropyl)-7,8- | Dihydroneopterin <=> Glycolaldehyde + 6-hydroxymethyl dihydropterin | cytosol | 4.1.2.25 | - | -
ATP:2-amino-4-hydroxy-6-hydroxymethyl-7,8-dihydropteridine | ATP + 6-hydroxymethyl dihydropterin => AMP + 2-Amino-4-hydroxy-6-hydroxymethyl-7-8-dihydropteridinediphosphate | cytosol | 2.7.6.3 | - | -
chorismate:L-glutamine aminotransferase | L-Glutamine + Chorismate => L-Glutamate + ADC | cytosol | 2.6.1.85 | - | -
Tetrahydrofolate:L-glutamate gamma-ligase (ADP-forming) | ATP + L-Glutamate + Tetrahydrofolate => ADP + Phosphate + H+ + THF-L-glutamate | cytosol | 6.3.2.17 | - | -
7,8-dihydropteroate:L-glutamate ligase (ADP-forming) | ATP + L-Glutamate + Dihydropteroate => ADP + Phosphate + H+ + Dihydrofolate | cytosol | 6.3.2.12, 6.3.2.17 | - | -
4-amino-4-deoxychorismate pyruvate-lyase | ADC => Pyruvate + H+ + ABEE | cytosol | 4.1.3.38 | - | -
NADH:6,7-dihydropteridine oxidoreductase | NADH + H+ + Dihydrobiopterin => NAD + Tetrahydrobiopterin | cytosol | 1.5.1.34 | - | -
NADPH:6,7-dihydropteridine oxidoreductase | NADPH + H+ + Dihydrobiopterin => NADP + Tetrahydrobiopterin | cytosol | 1.5.1.34 | - | -